Pathway: Glycosylphosphatidylinositol (GPI)-anchor biosynthesis - Anneissia japonica (feather star)
KEGG pathway ajc00563
Organism: Anneissia japonica (feather star) (Eukaryotes > Animals > other Deuterostomes > Echinoderms)
The steps and any description are KEGG's general ones. This genome's genes are matched to them by orthology.
Class: Metabolism > Glycan biosynthesis and metabolism

[Reactions]
  1-Phosphatidyl-D-myo-inositol => (GlcNAc)1 (Ino-P)1. UDP-N-acetyl-D-glucosamine + 1-Phosphatidyl-D-myo-inositol <=> UDP + G00143 (R05916, EC 2.4.1.198). Catalysed by phosphatidylinositol N-acetylglucosaminyltransferase subunit A: 117104641; phosphatidylinositol N-acetylglucosaminyltransferase subunit C: 117122710; phosphatidylinositol N-acetylglucosaminyltransferase subunit P: 117113511; dolichol phosphate-mannose biosynthesis regulatory protein: 117106845.
  (GlcNAc)1 (Ino-P)1 => (GlcN)1 (Ino-P)1. G00143 + H2O <=> G00144 + Acetate (R05917, EC 3.5.1.89). Catalysed by N-acetylglucosaminylphosphatidylinositol deacetylase: 117109619.
  (GlcN)1 (Ino(acyl)-P)1 => (GlcN)1 (Ino(acyl)-P)1 (Man)1. Dolichyl phosphate D-mannose + G00145 <=> Dolichyl phosphate + G00146 (R05919, EC 2.4.1.-). Catalysed by GPI mannosyltransferase 1 subunit M: 117114517.
  (GlcN)1 (Ino(acyl)-P)1 (Man)1 <=> (GlcN)1 (Ino(acyl)-P)1 (Man)2. G00146 + Dolichyl phosphate D-mannose <=> G13128 + Dolichyl phosphate (R12350, EC 2.4.1.-). Catalysed by GPI mannosyltransferase 2: 117113616.
  (GlcN)1 (Ino(acyl)-P)1 (Man)2 <=> (GlcN)1 (Ino(acyl)-P)1 (Man)2 (EtN)1 (P)1. G13128 + Phosphatidylethanolamine <=> G00148 + 1,2-Diacyl-sn-glycerol (R12351, EC 2.7.-.-). Catalysed by GPI ethanolamine phosphate transferase 1: 117116811.
  (GlcN)1 (Ino(acyl)-P)1 (Man)2 (EtN)1 (P)1 => (GlcN)1 (Ino(acyl)-P)1 (Man)3 (EtN)1 (P)1. Dolichyl phosphate D-mannose + G00148 <=> Dolichyl phosphate + G00149 (R05922, EC 2.4.1.-). Catalysed by GPI mannosyltransferase 3: 117101204.
  (GlcN)1 (Ino(acyl)-P)1 (Man)3 (EtN)2 (P)2 => (GlcN)1 (Ino(acyl)-P)1 (Man)3 (EtN)3 (P)3. Phosphatidylethanolamine + G13044 <=> 1,2-Diacyl-sn-glycerol + G13152 (R12702, EC 2.7.-.-). Catalysed by ethanolamine phosphate transferase 2 subunit G: 117100197.
  C22971 => C22963. C22971 + H2O <=> C22963 + Ethanolamine phosphate (R13399, EC 3.1.-.-). Catalysed by ethanolamine phosphate phosphodiesterase: 117113794.
  (GlcN)1 (Ino-P)1 => 6-(alpha-D-glucosaminyl)-1D-myo-inositol. G00144 + H2O <=> 6-(alpha-D-glucosaminyl)-1D-myo-inositol + Phosphatidate (R06623, EC 3.1.4.50). Catalysed by glycosylphosphatidylinositol phospholipase D: 117117987.
  (GlcN)1 (Ino(acyl)-P)1 (Man)4 (EtN)2 (P)2 + Phosphatidylethanolamine => (GlcN)1 (Ino(acyl)-P)1 (Man)4 (EtN)3 (P)3. Phosphatidylethanolamine + G00141 <=> 1,2-Diacyl-sn-glycerol + G00151 (R05924, EC 2.7.-.-). Catalysed by ethanolamine phosphate transferase 2 subunit G: 117100197.

[Other genes on the map]
  117100421: GPI-anchor transamidase-like [K05290]
  117105259: GPI transamidase component PIG-S-like [K05291]
  117104809: GPI transamidase component PIG-T-like [K05292]
  117119047: phosphatidylinositol glycan anchor biosynthesis class U protein-like [K05293]
